Organism: Leptospira fluminis. Proteins placed by automatic annotation (unreviewed entries).

Sub-pathway: L-seryl-tRNA(Sec) from L-serine and tRNA(Sec)
Step 1 of 1: serine--tRNA ligase (EC 6.1.1.11). Genes: serS (EHO61_04420, A0A4R9GTE5)
  tRNA(Sec) + L-serine + ATP = L-seryl-tRNA(Sec) + AMP + diphosphate + H(+) [RHEA:42580]
  tRNA(Ser) + L-serine + ATP = L-seryl-tRNA(Ser) + AMP + diphosphate + H(+) [RHEA:12292]

Pathway: selenocysteinyl-tRNA(Sec) biosynthesis (aminoacyl-trna biosynthesis) in Leptospira fluminis.
